Organism: Eutrema salsugineum
Source: PlantRegMap
Method: promoter motif matches that lie in conserved elements or pass the FunTFBS conservation filter

Targets with a functional binding site (FunTFBS) (31):
Thhalv10000555m.g, Thhalv10000866m.g, Thhalv10001404m.g, Thhalv10002557m.g, Thhalv10002638m.g, Thhalv10002901m.g, Thhalv10003303m.g, Thhalv10006741m.g, Thhalv10008582m.g, Thhalv10010105m.g, Thhalv10010353m.g, Thhalv10010411m.g, Thhalv10010519m.g, Thhalv10010558m.g, Thhalv10011267m.g, Thhalv10011486m.g, Thhalv10014920m.g, Thhalv10016219m.g, Thhalv10016774m.g, Thhalv10017163m.g, Thhalv10019316m.g, Thhalv10019938m.g, Thhalv10021548m.g, Thhalv10021595m.g, Thhalv10022784m.g,
Thhalv10023422m.g, Thhalv10023725m.g, Thhalv10023740m.g, Thhalv10025417m.g, Thhalv10026334m.g, Thhalv10027832m.g

Targets with a motif in a conserved element (181):
Thhalv10000054m.g, Thhalv10000560m.g, Thhalv10000588m.g, Thhalv10000961m.g, Thhalv10001099m.g, Thhalv10001200m.g, Thhalv10001334m.g, Thhalv10001367m.g, Thhalv10001420m.g, Thhalv10001481m.g, Thhalv10001567m.g, Thhalv10001880m.g, Thhalv10001951m.g, Thhalv10002166m.g, Thhalv10002397m.g, Thhalv10003028m.g, Thhalv10003586m.g, Thhalv10003730m.g, Thhalv10003947m.g, Thhalv10004077m.g, Thhalv10004097m.g, Thhalv10004150m.g, Thhalv10004174m.g, Thhalv10004219m.g, Thhalv10004400m.g,
Thhalv10004561m.g, Thhalv10004626m.g, Thhalv10004896m.g, Thhalv10004932m.g, Thhalv10005088m.g, Thhalv10005107m.g, Thhalv10005176m.g, Thhalv10005223m.g, Thhalv10005288m.g, Thhalv10005423m.g, Thhalv10005854m.g, Thhalv10006045m.g, Thhalv10006222m.g, Thhalv10006234m.g, Thhalv10006595m.g, Thhalv10007146m.g, Thhalv10007216m.g, Thhalv10007319m.g, Thhalv10007380m.g, Thhalv10007399m.g, Thhalv10007612m.g, Thhalv10007694m.g, Thhalv10007711m.g, Thhalv10007893m.g, Thhalv10008092m.g,
Thhalv10008111m.g, Thhalv10008131m.g, Thhalv10008308m.g, Thhalv10008334m.g, Thhalv10008513m.g, Thhalv10008634m.g, Thhalv10008792m.g, Thhalv10008927m.g, Thhalv10009929m.g, Thhalv10009953m.g, Thhalv10010059m.g, Thhalv10010148m.g, Thhalv10010153m.g, Thhalv10010329m.g, Thhalv10010428m.g, Thhalv10010603m.g, Thhalv10010658m.g, Thhalv10010688m.g, Thhalv10011022m.g, Thhalv10011071m.g, Thhalv10011116m.g, Thhalv10011318m.g, Thhalv10011357m.g, Thhalv10011497m.g, Thhalv10011683m.g,
Thhalv10012490m.g, Thhalv10012614m.g, Thhalv10012649m.g, Thhalv10012674m.g, Thhalv10012800m.g, Thhalv10013135m.g, Thhalv10013153m.g, Thhalv10013201m.g, Thhalv10013319m.g, Thhalv10013355m.g, Thhalv10013741m.g, Thhalv10014082m.g, Thhalv10014095m.g, Thhalv10014242m.g, Thhalv10014348m.g, Thhalv10014356m.g, Thhalv10014478m.g, Thhalv10014675m.g, Thhalv10014752m.g, Thhalv10014918m.g, Thhalv10014992m.g, Thhalv10015675m.g, Thhalv10015681m.g, Thhalv10015926m.g, Thhalv10016085m.g,
Thhalv10016295m.g, Thhalv10016314m.g, Thhalv10016449m.g, Thhalv10016538m.g, Thhalv10016545m.g, Thhalv10016667m.g, Thhalv10016674m.g, Thhalv10016752m.g, Thhalv10016784m.g, Thhalv10016802m.g, Thhalv10016956m.g, Thhalv10017080m.g, Thhalv10017228m.g, Thhalv10017347m.g, Thhalv10017383m.g, Thhalv10017407m.g, Thhalv10017486m.g, Thhalv10017720m.g, Thhalv10017756m.g, Thhalv10017808m.g, Thhalv10018291m.g, Thhalv10018408m.g, Thhalv10018758m.g, Thhalv10018826m.g, Thhalv10018849m.g,
Thhalv10019618m.g, Thhalv10019648m.g, Thhalv10019825m.g, Thhalv10020270m.g, Thhalv10020287m.g, Thhalv10020306m.g, Thhalv10020322m.g, Thhalv10020353m.g, Thhalv10020431m.g, Thhalv10020761m.g, Thhalv10020817m.g, Thhalv10020903m.g, Thhalv10020994m.g, Thhalv10021016m.g, Thhalv10021067m.g, Thhalv10021075m.g, Thhalv10021209m.g, Thhalv10021473m.g, Thhalv10021507m.g, Thhalv10021756m.g, Thhalv10021768m.g, Thhalv10022462m.g, Thhalv10022975m.g, Thhalv10023240m.g, Thhalv10023259m.g,
Thhalv10023644m.g, Thhalv10024097m.g, Thhalv10024170m.g, Thhalv10024314m.g, Thhalv10024384m.g, Thhalv10024459m.g, Thhalv10024879m.g, Thhalv10024982m.g, Thhalv10025097m.g, Thhalv10025259m.g, Thhalv10025433m.g, Thhalv10025501m.g, Thhalv10025537m.g, Thhalv10025680m.g, Thhalv10025861m.g, Thhalv10025910m.g, Thhalv10026027m.g, Thhalv10026028m.g, Thhalv10026393m.g, Thhalv10026588m.g, Thhalv10026705m.g, Thhalv10026864m.g, Thhalv10027064m.g, Thhalv10027649m.g, Thhalv10027656m.g,
Thhalv10027662m.g, Thhalv10027932m.g, Thhalv10028477m.g, Thhalv10028690m.g, Thhalv10028731m.g, Thhalv10029081m.g

Regulon: Thhalv10014425m.g targets
